MapMan bin: Cell cycle organisation > DNA replication > elongation > single-stranded-DNA binding RPA complex > component RPA2
Species: Lotus japonicus
Database: MapMan bin assignment (PLAZA 5.0)
Identifier: 13.2.3.5.2
Parent bin: Cell cycle organisation > DNA replication > elongation > single-stranded-DNA binding RPA complex

Genes assigned to this bin (3):
- Lj1g0002656
- Lj4g0022723
- Lj5g0009231
